MapMan bin: Protein translocation > nucleus > nucleocytoplasmic transport > cargo receptor activities > import karyopherin (KA120)
Species: Sequoiadendron giganteum
Database: MapMan bin assignment (PLAZA 5.0)
Identifier: 23.5.1.2.7
Parent bin: Protein translocation > nucleus > nucleocytoplasmic transport > cargo receptor activities

Genes assigned to this bin (1):
- SEGI_16247
